MapMan bin: RNA biosynthesis > RNA polymerase II-dependent transcription > RNA polymerase-II phosphorylation/dephosphorylation > CTDK-I protein kinase complex
Species: Hordeum vulgare
Database: MapMan bin assignment (PLAZA 5.0)
Identifier: 15.3.2.1
Parent bin: RNA biosynthesis > RNA polymerase II-dependent transcription > RNA polymerase-II phosphorylation/dephosphorylation
Child terms with annotated genes: RNA biosynthesis > RNA polymerase II-dependent transcription > RNA polymerase-II phosphorylation/dephosphorylation > CTDK-I protein kinase complex > catalytic component CDKC-1/CTK1 (2); RNA biosynthesis > RNA polymerase II-dependent transcription > RNA polymerase-II phosphorylation/dephosphorylation > CTDK-I protein kinase complex > T-class cyclin regulatory component (4)

RNA biosynthesis > RNA polymerase II-dependent transcription > RNA polymerase-II phosphorylation/dephosphorylation > CTDK-I protein kinase complex > catalytic component CDKC-1/CTK1 (2):
Horvu_MOREX_1H01G356800, Horvu_MOREX_3H01G672400

RNA biosynthesis > RNA polymerase II-dependent transcription > RNA polymerase-II phosphorylation/dephosphorylation > CTDK-I protein kinase complex > T-class cyclin regulatory component (4):
- Horvu_MOREX_2H01G501400
- Horvu_MOREX_4H01G142900
- Horvu_MOREX_4H01G143100
- Horvu_MOREX_5H01G212300
